MapMan bin: Amino acid metabolism > degradation > branched-chain amino acid > leucine > methylcrotonoyl-CoA carboxylase heterodimer > subunit alpha
Species: Sorghum bicolor
Database: MapMan bin assignment (PLAZA 5.0)
Identifier: 4.2.7.5.1.1
Parent bin: Amino acid metabolism > degradation > branched-chain amino acid > leucine > methylcrotonoyl-CoA carboxylase heterodimer

Genes assigned to this bin (1):
- LOC8076667 (methylcrotonoyl-CoA carboxylase subunit alpha, mitochondrial)
